Ribosome 50S subunit in Oceanicola D3

Genome GCF_006351965.1 (Alphaproteobacteria); 31 of 33 orthologous groups present.

- RplA, Ribosomal protein L1 (COG0081): FHY55_RS02250 (WP_140012641.1, 232 aa)
- RplB, Ribosomal protein L2 (COG0090): FHY55_RS02405 (WP_140012670.1, 280 aa)
- RplC, Ribosomal protein L3 (COG0087): FHY55_RS02380 (WP_140012665.1, 292 aa)
- RplD, Ribosomal protein L4 (COG0088): FHY55_RS02385 (WP_140012666.1, 206 aa)
- RplE, Ribosomal protein L5 (COG0094): FHY55_RS02475 (WP_140012682.1, 187 aa)
- RplF, Ribosomal protein L6P/L9E (COG0097): FHY55_RS02490 (WP_140012685.1, 176 aa)
- RplI, Ribosomal protein L9 (COG0359): FHY55_RS11100 (WP_140014258.1, 212 aa)
- RplJ, Ribosomal protein L10 (COG0244): FHY55_RS02315 (WP_140012654.1, 170 aa)
- RplK, Ribosomal protein L11 (COG0080): FHY55_RS02245 (WP_140012640.1, 141 aa)
- RplL, Ribosomal protein L7/L12 (COG0222): FHY55_RS02320 (WP_140012655.1, 126 aa)
- RplM, Ribosomal protein L13 (COG0102): FHY55_RS10460 (WP_140014135.1, 152 aa)
- RplN, Ribosomal protein L14 (COG0093): FHY55_RS02465 (WP_074257809.1, 122 aa)
- RplO, Ribosomal protein L15 (COG0200): FHY55_RS02535 (WP_140012694.1, 157 aa)
- RplP, Ribosomal protein L16/L10AE (COG0197): FHY55_RS02425 (WP_140012674.1, 137 aa)
- RplQ, Ribosomal protein L17 (COG0203): FHY55_RS02570 (WP_140012701.1, 138 aa)
- RplR, Ribosomal protein L18 (COG0256): FHY55_RS02495 (WP_140012686.1, 119 aa)
- RplS, Ribosomal protein L19 (COG0335): FHY55_RS17810 (WP_140015468.1, 130 aa)
- RplT, Ribosomal protein L20 (COG0292): FHY55_RS17925 (WP_140015489.1, 120 aa)
- RplU, Ribosomal protein L21 (COG0261): FHY55_RS09705 (WP_140014000.1, 228 aa)
- RplV, Ribosomal protein L22 (COG0091): FHY55_RS02415 (WP_140012672.1, 126 aa)
- RplW, Ribosomal protein L23 (COG0089): FHY55_RS02390 (WP_140012667.1, 98 aa)
- RplX, Ribosomal protein L24 (COG0198): FHY55_RS02470 (WP_140012681.1, 103 aa)
- RplY, Ribosomal protein L25 (general stress protein Ctc) (COG1825): FHY55_RS17115 (WP_140015342.1, 218 aa)
- RpmA, Ribosomal protein L27 (COG0211): FHY55_RS09710 (WP_140014001.1, 89 aa)
- RpmB, Ribosomal protein L28 (COG0227): FHY55_RS07310 (WP_140013559.1, 96 aa)
- RpmC, Ribosomal protein L29 (COG0255): FHY55_RS02455 (WP_140012679.1, 65 aa)
- RpmD, Ribosomal protein L30/L7E (COG1841): FHY55_RS02505 (WP_140012688.1, 62 aa)
- RpmE, Ribosomal protein L31 (COG0254): FHY55_RS17815 (WP_140015469.1, 73 aa)
- RpmF, Ribosomal protein L32 (COG0333): FHY55_RS10045 (WP_140014059.1, 68 aa)
- RpmI, Ribosomal protein L35 (COG0291): FHY55_RS17930 (WP_140015490.1, 66 aa)
- RpmJ, Ribosomal protein L36 (COG0257): FHY55_RS20205 (WP_005850168.1, 41 aa)
Not found in this genome: RpmG (COG0267), RpmH (COG0230)
